Reactions with no subsystem in Pelvetia canaliculata (part 12 of 16)
Subsystem of phaeogem Pelvetia canaliculata, a genome-scale metabolic model of Pelvetia canaliculata. It holds 1295 reactions and 4385 genes.

- a [protein]-N6-monoubiquitinyl-L-lysine + H2O => a [protein]-L-lysine + a [ubiquitin] C-terminal glycine in the cytosol. isopeptidase, encoded by (P_canaliculata_contig29643_13390_1) or (P_canaliculata_contig909_23044_1) or (P_canaliculata_contig10017_69_1) or (P_canaliculata_contig9333_23342_1) or (P_canaliculata_contig23766_11466_1) or (P_canaliculata_contig10672_896_1) or (P_canaliculata_contig3338_14332_1) or (P_canaliculata_contig3121_13818_1) or (P_canaliculata_contig48_17368_1 and P_canaliculata_contig8485_22285_1) or (P_canaliculata_contig43327_16477_1) or (P_canaliculata_contig6062_19341_1) or (P_canaliculata_contig67_20126_1) or (P_canaliculata_contig2942_13335_1) or (P_canaliculata_contig3471_14653_1) or (P_canaliculata_contig11897_2431_1) or (P_canaliculata_contig44743_16776_1) or (P_canaliculata_contig6087_19372_1) or (P_canaliculata_contig123_3022_1) or (P_canaliculata_contig33350_14325_1) or (P_canaliculata_contig222_10898_1) or (P_canaliculata_contig11157_1509_1) or (P_canaliculata_contig10530_724_1) or (P_canaliculata_contig638_19754_1) or (P_canaliculata_contig12788_3610_1) or (P_canaliculata_contig28_12896_1) or (P_canaliculata_contig7485_21087_1) or (P_canaliculata_contig11583_2036_1) or (P_canaliculata_contig4012_15816_1) or (P_canaliculata_contig33752_14441_1) or (P_canaliculata_contig36909_15143_1 and P_canaliculata_contig29036_13210_1) or (P_canaliculata_contig24917_11873_1) or (P_canaliculata_contig10526_716_1) or (P_canaliculata_contig957_23588_1) or (P_canaliculata_contig3868_15520_1) or (P_canaliculata_contig27250_12626_1) or (P_canaliculata_contig30526_13651_1) or (P_canaliculata_contig2283_11120_1) or (P_canaliculata_contig16506_7953_1) or (P_canaliculata_contig7402_20977_1) or (P_canaliculata_contig4314_16450_1) or (P_canaliculata_contig8485_22285_1) or (P_canaliculata_contig5125_17907_1) or (P_canaliculata_contig10166_258_1) or (P_canaliculata_contig16789_8280_1) or (P_canaliculata_contig17114_8663_1) or (P_canaliculata_contig18142_9198_1) or (P_canaliculata_contig20955_10437_1) or (P_canaliculata_contig4483_16791_1) or (P_canaliculata_contig15189_6535_1) or (P_canaliculata_contig24201_11612_1) or (P_canaliculata_contig5791_18872_1) or (P_canaliculata_contig34752_14658_1 and P_canaliculata_contig3183_13968_1) or (P_canaliculata_contig2370_11455_1) or (P_canaliculata_contig10938_1212_1) or (P_canaliculata_contig30806_13717_1 and P_canaliculata_contig19547_9793_1) or (P_canaliculata_contig1431_5544_1) or (P_canaliculata_contig23766_11467_1 and P_canaliculata_contig23766_11468_1) or (P_canaliculata_contig4012_15817_1) or (P_canaliculata_contig7532_21133_1) or (P_canaliculata_contig4497_16811_1) or (P_canaliculata_contig37389_15258_1) or (P_canaliculata_contig22970_11173_1) or (P_canaliculata_contig36798_15124_1) or (P_canaliculata_contig16324_7755_1) or (P_canaliculata_contig917_23134_1 and P_canaliculata_contig34177_14550_1) or (P_canaliculata_contig7485_21087_1 and P_canaliculata_contig975_23841_1) or (P_canaliculata_contig472_17242_1) or (P_canaliculata_contig36909_15143_1 and P_canaliculata_contig29036_13210_1 and P_canaliculata_contig2474_11787_1) or (P_canaliculata_contig858_22393_1) or (P_canaliculata_contig36960_15152_1) or (P_canaliculata_contig239_11507_1 and P_canaliculata_contig3121_13818_1) or (P_canaliculata_contig2307_11223_1) or (P_canaliculata_contig38161_15413_1) or (P_canaliculata_contig3338_14331_1) or (P_canaliculata_contig5980_19198_1) or (P_canaliculata_contig29036_13210_1) or (P_canaliculata_contig17913_9083_1) or (P_canaliculata_contig27681_12773_1 and P_canaliculata_contig3099_13753_1) or (P_canaliculata_contig23766_11467_1) or (P_canaliculata_contig43428_16506_1) or (P_canaliculata_contig239_11507_1) or (P_canaliculata_contig6_19239_1) or (P_canaliculata_contig260_12272_1) or (P_canaliculata_contig176_8915_1) or (P_canaliculata_contig269_12504_1 and P_canaliculata_contig13866_4956_1) or (P_canaliculata_contig975_23841_1) or (P_canaliculata_contig21854_10754_1) or (P_canaliculata_contig442_16638_1) or (P_canaliculata_contig13866_4956_1) or (P_canaliculata_contig1974_9900_1 and P_canaliculata_contig30806_13717_1 and P_canaliculata_contig19547_9793_1) or (P_canaliculata_contig33752_14441_1 and P_canaliculata_contig14610_5844_1) or (P_canaliculata_contig25308_12046_1 and P_canaliculata_contig16836_8334_1) or (P_canaliculata_contig2283_11120_1 and P_canaliculata_contig28_12896_1) or (P_canaliculata_contig1081_1073_1 and P_canaliculata_contig638_19754_1) or (P_canaliculata_contig1256_3359_1) or (P_canaliculata_contig9_22903_1 and P_canaliculata_contig33350_14325_1) or (P_canaliculata_contig688_20334_1) or (P_canaliculata_contig269_12504_1) or (P_canaliculata_contig27250_12626_1 and P_canaliculata_contig4012_15817_1) or (P_canaliculata_contig4467_16745_1) or (P_canaliculata_contig140_5168_1) or (P_canaliculata_contig58_18894_1) or (P_canaliculata_contig59_19082_1) or (P_canaliculata_contig69863_20453_1) or (P_canaliculata_contig41491_16089_1) or (P_canaliculata_contig19_9576_1) or (P_canaliculata_contig40_15783_1) or (P_canaliculata_contig588_19037_1) or (P_canaliculata_contig983_23927_1).
- a [protein]-L-glutamine + a [protein]-L-lysine => a protein with an N6-(γ-glutamyl)-L-lysine crosslink + ammonium in the cytosol. protein-glutamine gamma-glutamyltransferase, encoded by (P_canaliculata_contig11392_1780_1 and P_canaliculata_contig26544_12410_1) or (P_canaliculata_contig33544_14387_1) or (P_canaliculata_contig26544_12410_1) or (P_canaliculata_contig11392_1780_1 and P_canaliculata_contig26544_12410_1 and P_canaliculata_contig96_23632_1) or (P_canaliculata_contig17_8516_1).
- methylglyoxal + a [protein]-L-lysine => an N6-(1-hydroxy-2-oxopropyl)-[protein]-L-lysine + H+ in the cytosol. RXN-17631, no gene assigned.
- an N6-(1-hydroxy-2-oxopropyl)-[protein]-L-lysine + H2O => a [protein]-L-lysine + (R)-lactate in the cytosol. RXN-17632, encoded by (P_canaliculata_contig18014_9140_1) or (P_canaliculata_contig27214_12609_1) or (P_canaliculata_contig18115_9190_1).
- an [E2 ubiquitin-conjugating enzyme]-S-ubiquitinyl-L-cysteine + a [protein]-L-lysine => an [E2 ubiquitin-conjugating enzyme]-L-cysteine + a [protein]-N6-monoubiquitinyl-L-lysine + H+ in the cytosol. RXN-19355, encoded by (P_canaliculata_contig8051_21783_1) or (P_canaliculata_contig14980_6275_1) or (P_canaliculata_contig13989_5124_1) or (P_canaliculata_contig1259_3395_1 and P_canaliculata_contig741_20990_1) or (P_canaliculata_contig23693_11441_1) or (P_canaliculata_contig9349_23355_1) or (P_canaliculata_contig313_13843_1 and P_canaliculata_contig2667_12445_1) or (P_canaliculata_contig2094_10432_1) or (P_canaliculata_contig15328_6695_1 and P_canaliculata_contig13989_5124_1 and P_canaliculata_contig14980_6275_1) or (P_canaliculata_contig61842_19480_1) or (P_canaliculata_contig3710_15189_1) or (P_canaliculata_contig15328_6695_1) or (P_canaliculata_contig4579_16945_1) or (P_canaliculata_contig211_10493_1).
- pseudouridine 5'-phosphate + H2O => pseudouridine + phosphate in the cytosol. RXN-15703, encoded by (P_canaliculata_contig32341_14093_1) or (P_canaliculata_contig1783_9028_1).
- S-adenosyl-L-methionine + a guanine1575 in 18S tRNA => S-adenosyl-L-homocysteine + an N7-methylguanine1575 in 18S rRNA in the cytosol. RXN-15842, encoded by (P_canaliculata_contig4193_16192_1) or (P_canaliculata_contig6914_20385_1) or (P_canaliculata_contig2094_10432_1) or (P_canaliculata_contig6914_20385_1 and P_canaliculata_contig71_20619_1).
- S-adenosyl-L-methionine + a cytosine2870 in 25S rRNA => S-adenosyl-L-homocysteine + a 5-methylcytosine2870 in 25S rRNA + H+ in the cytosol. RXN-15843, encoded by (P_canaliculata_contig96476_23687_1) or (P_canaliculata_contig23959_11534_1) or (P_canaliculata_contig22841_11126_1) or (P_canaliculata_contig49_17531_1) or (P_canaliculata_contig5278_18138_1) or (P_canaliculata_contig22841_11126_1 and P_canaliculata_contig23959_11534_1).
- S-adenosyl-L-methionine + a cytosine2278 in 25S rRNA => S-adenosyl-L-homocysteine + a 5-methylcytosine2278 in 25S rRNA + H+ in the cytosol. RXN-15844, encoded by P_canaliculata_contig4437_16688_1.
- S-adenosyl-L-methionine + a uracil2843 in 25S rRNA => S-adenosyl-L-homocysteine + an N3-methyluracil2843 in 25S rRNA + H+ in the cytosol. 16S rRNA (uracil1498-N3)-methyltransferase, encoded by P_canaliculata_contig7956_21636_1.
- a uracil2634 in 25S rRNA + S-adenosyl-L-methionine => S-adenosyl-L-homocysteine + an N3-methyluracil2634 in 25S rRNA + H+ in the cytosol. 16S rRNA (uracil1498-N3)-methyltransferase, encoded by (P_canaliculata_contig42355_16289_1) or (P_canaliculata_contig6190_19488_1) or (P_canaliculata_contig4149_16086_1) or (P_canaliculata_contig10463_633_1) or (P_canaliculata_contig136445_4682_1) or (P_canaliculata_contig6_19228_1) or (P_canaliculata_contig1670_8183_1 and P_canaliculata_contig136445_4682_1) or (P_canaliculata_contig1774_8981_1).
- an apo-[C-phycocyanin α-subunit] + (2R,3E)-phycocyanobilin => a [C-phycocyanin α-subunit]-Cys84-phycocyanobilin in the cytosol. RXN-15984, encoded by P_canaliculata_contig92548_23241_1.
- L-allo-threonine + NADP+ => aminoacetone + CO2 + NADPH in the cytosol. RXN-16001, encoded by (P_canaliculata_contig15211_6570_1) or (P_canaliculata_contig313_13836_1) or (P_canaliculata_contig22212_10913_1 and P_canaliculata_contig13354_4322_1 and P_canaliculata_contig20197_10134_1 and P_canaliculata_contig57_18757_1).
- 3-oxo-L-alanine + H+ => 2-aminoacetaldehyde + CO2 in the cytosol. rxn04645, no gene assigned.
- a nucleoside 3',5'-bisphosphate + H2O => a nucleoside 5'-monophosphate + phosphate in the cytosol. RXN-16009, encoded by P_canaliculata_contig152599_6618_1.
- UDP-α-D-galactose + 1-oleoyl-2-palmitoyl-sn-glycerol <=> 1-18:1-2-16:0-monogalactosyldiacylglycerol + UDP + H+ in the cytosol. RXN-16027, encoded by (P_canaliculata_contig9632_23673_1) or (P_canaliculata_contig12658_3460_1).
- a 2-acylglycerol => a 1-monoglyceride in the cytosol. RXN-1603, no gene assigned.
- 1-stearoyl-2-palmitoyl-sn-glycerol 3-phosphate + H2O <=> 1-stearoyl-2-palmitoyl-sn-glycerol + phosphate in the cytosol. RXN-16030, encoded by (P_canaliculata_contig2388_11501_1) or (P_canaliculata_contig211_10494_1) or (P_canaliculata_contig8427_22229_1) or (P_canaliculata_contig29779_13416_1) or (P_canaliculata_contig1996_9987_1) or (P_canaliculata_contig12896_3753_1).
- a [glycerolipid]-palmitate + dioxygen + 2 a reduced ferredoxin [iron-sulfur] cluster + 2 H+ => a [glycerolipid]-(3E)-hexadec-3-enoate + 2 H2O + 2 an oxidized ferredoxin [iron-sulfur] cluster in the cytosol. RXN-16053, encoded by P_canaliculata_contig117408_2252_1.
- L-talarate <=> 5-dehydro-4-deoxy-D-glucarate + H2O in the cytosol. RXN-16224, encoded by predicted_L_digitata_M_contig128489_1_1_vs_P-canaliculata_contig149122.
- a 1-lysophosphatidylcholine + H2O => a carboxylate + sn-glycero-3-phosphocholine + H+ in the cytosol. lysophospholipase, encoded by (P_canaliculata_contig5071_17826_1) or (P_canaliculata_contig92241_23205_1) or (P_canaliculata_contig164252_7871_1 and P_canaliculata_contig399_15716_1) or (P_canaliculata_contig362_14993_1) or (P_canaliculata_contig137_4751_1) or (P_canaliculata_contig8_21697_1) or (P_canaliculata_contig16813_8303_1) or (P_canaliculata_contig12145_2804_1) or (P_canaliculata_contig161132_7568_1).
- a [sulfatase]-L-cysteine + dioxygen + 2 a thiol => a [sulfatase]-3-oxo-L-alanine + hydrogen sulfide + H2O + a disulfide in the cytosol. RXN-16226, encoded by (P_canaliculata_contig113969_1787_1 and P_canaliculata_contig123863_3115_1) or (P_canaliculata_contig14110_5295_1).
- a 1-phosphatidyl-1D-myo-inositol + H2O => a 1,2-diacyl-sn-glycerol + 1D-myo-inositol 1-monophosphate + H+ in the cytosol. RXN-16261, encoded by (P_canaliculata_contig45186_16856_1) or (P_canaliculata_contig33436_14358_1 and P_canaliculata_contig16706_8197_1) or (P_canaliculata_contig25664_12151_1) or (P_canaliculata_contig16706_8197_1 and P_canaliculata_contig34469_14604_1 and P_canaliculata_contig33436_14358_1) or (P_canaliculata_contig907_23013_1 and P_canaliculata_contig586_19002_1 and P_canaliculata_contig25664_12151_1) or (P_canaliculata_contig16706_8197_1).
- 3-({[(2R,3R)-3-carbamoyloxiran-2-yl]carbonyl}amino)-L-alanine + L-valine + ATP <=> dapdiamide E + ADP + phosphate + H+ in the cytosol. RXN-16294, encoded by P_canaliculata_contig2326_11305_1.
- ATP + a [mitogen-activated protein kinase]-L-tyrosine <=> a [mitogen-activated protein kinase] L-tyrosine phosphate + ADP + H+ in the cytosol. MAP kinase kinase, encoded by (P_canaliculata_contig5500_18470_1) or (P_canaliculata_contig976_23857_1 and P_canaliculata_contig18423_9300_1) or (P_canaliculata_contig71_20626_1 and P_canaliculata_contig23_11194_1 and P_canaliculata_contig585_18976_1) or (P_canaliculata_contig5107_17873_1) or (P_canaliculata_contig3348_14371_1 and P_canaliculata_contig7614_21242_1) or (P_canaliculata_contig18423_9300_1) or (P_canaliculata_contig3348_14371_1) or (P_canaliculata_contig7614_21242_1) or (P_canaliculata_contig976_23857_1) or (P_canaliculata_contig10239_379_1) or (P_canaliculata_contig5617_18618_1) or (P_canaliculata_contig6132_19414_1) or (P_canaliculata_contig81_21851_1) or (P_canaliculata_contig4715_17227_1) or (P_canaliculata_contig26720_12464_1).
- 3-aci-nitropropanoate + dioxygen => 3-oxopropanoate + nitrite + Unspecified__45__Degradation__45__Products_c in the cytosol. RXN-16322, encoded by (P_canaliculata_contig126179_3427_1) or (P_canaliculata_contig129592_3830_1) or (P_canaliculata_contig4143_16068_1) or (P_canaliculata_contig276_12751_1).
- biocytin + H2O => biotin + L-lysine in the cytosol. RXN-16474, encoded by P_canaliculata_contig70_20472_1.
- L-lysine + acetyl phosphate => phosphate + H+ + N6-acetyl-L-lysine in the cytosol. lysine N-acetyltransferase activity, acting on acetyl phosphate as donor, encoded by (P_canaliculata_contig8284_22052_1) or (P_canaliculata_contig17448_8819_1) or (P_canaliculata_contig16823_8318_1) or (P_canaliculata_contig47_17193_1) or (P_canaliculata_contig8284_22051_1) or (P_canaliculata_contig17448_8819_1 and P_canaliculata_contig4566_16917_1) or (P_canaliculata_contig8284_22051_1 and P_canaliculata_contig8284_22052_1) or (P_canaliculata_contig760_21209_1).
- a cytidine34 in tRNAIle2 + L-lysine + ATP => a lysidine34 in tRNAIle2 + AMP + diphosphate + 2 H+ in the cytosol. L-lysine:[tRNAIle2]-cytidine34 ligase (AMP-forming), encoded by (P_canaliculata_contig1597_7393_1) or (P_canaliculata_contig8310_22099_1) or (P_canaliculata_contig2069_10324_1).
- palmitoleoyl-CoA + a [Wnt protein]-L-serine => CoA + a [Wnt protein]-O-palmitoleoyl-L-serine in the cytosol. RXN-16481, encoded by P_canaliculata_contig2922_13266_1.
- an apo-[LYS2 L-2-aminoadipyl-carrier-protein] + CoA => adenosine 3',5'-bisphosphate + a holo-[LYS2 L-2-aminoadipyl-carrier-protein] + H+ in the cytosol. holo-[acyl-carrier-protein] synthase, encoded by (P_canaliculata_contig110_1290_1 and P_canaliculata_contig10115_203_1 and P_canaliculata_contig16881_8379_1) or (P_canaliculata_contig10115_203_1 and P_canaliculata_contig16881_8379_1) or (P_canaliculata_contig110_1290_1) or (P_canaliculata_contig15994_7425_1) or (P_canaliculata_contig16881_8379_1) or (P_canaliculata_contig131744_4108_1).
- dolichyl diphosphooligosaccharide + a [protein]-L-asparagine <=> a dolichyl diphosphate + a [protein]-L-asparagine-[oligosaccharide] + H+ in the cytosol. 2.4.1.119-RXN, encoded by (P_canaliculata_contig8894_22751_1) or (P_canaliculata_contig41788_16160_1 and P_canaliculata_contig76018_21223_1) or (P_canaliculata_contig18974_9555_1) or (P_canaliculata_contig20969_10443_1) or (P_canaliculata_contig30382_13611_1) or (P_canaliculata_contig76018_21223_1) or (P_canaliculata_contig10538_735_1) or (P_canaliculata_contig41788_16160_1) or (P_canaliculata_contig586_18994_1) or (P_canaliculata_contig151_6418_1) or (P_canaliculata_contig5016_17734_1) or (P_canaliculata_contig13_3884_1) or (P_canaliculata_contig18107_9183_1) or (P_canaliculata_contig5016_17735_1) or (P_canaliculata_contig8894_22751_1 and P_canaliculata_contig16041_7486_1) or (P_canaliculata_contig6950_20412_1) or (P_canaliculata_contig1385_4944_1) or (P_canaliculata_contig8525_22324_1) or (P_canaliculata_contig20969_10443_1 and P_canaliculata_contig4949_17595_1).
- a dolichyl diphosphate + H2O <=> a dolichyl phosphate + H+ + phosphate in the cytosol. DOLICHYLDIPHOSPHATASE-RXN, encoded by (P_canaliculata_contig29779_13416_1) or (P_canaliculata_contig9174_23151_1) or (P_canaliculata_contig211_10494_1).
- NADPH => 1,2-dihydro-β-NADP in the cytosol. RXN-16765, no gene assigned.
- peptidoglycan dimer with pentapeptide stems (meso-diaminopimelate containing) + H2O => peptidoglycan dimer with a single pentapeptide stem (meso-diaminopimelate containing) + L-alanyl-γ-D-glutamyl-meso-2,6-diaminopimeloyl-D-alanyl-D-alanine in the cytosol. RXN-16938, encoded by P_canaliculata_contig171149_8665_1.
- UDP-α-D-glucose + ergosterol => H+ + ergosterol 3-O-β-D-glucoside + UDP in the cytosol. RXN-16975, encoded by P_canaliculata_contig1086_1131_1.
- penicillin G + H2O => 6-aminopenicillanate + phenylacetate in the cytosol. RXN-17099, encoded by P_canaliculata_contig113661_1742_1.
- a [lipoyl-carrier protein]-L-lysine + (R)-lipoate + ATP => a [lipoyl-carrier protein]-N6-[(R)-lipoyl]-L-lysine + AMP + diphosphate + H+ in the cytosol. RXN-17127, encoded by (P_canaliculata_contig76907_21323_1) or (P_canaliculata_contig1138_1760_1) or (P_canaliculata_contig1139_1775_1) or (P_canaliculata_contig35127_14742_1) or (P_canaliculata_contig13937_5062_1) or (P_canaliculata_contig465_17085_1) or (P_canaliculata_contig92573_23245_1) or (P_canaliculata_contig110532_1381_1).
- L-phenylalanine + dioxygen + H2O => 3-phenyl-2-oxopropanoate + ammonia + hydrogen peroxide + H+ in the cytosol. L-Phenylalanine:oxygen oxidoreductase (deaminating), encoded by P_canaliculata_contig46937_17169_1.
- 3-phenyl-2-oxopropanoate <=> enol-phenylpyruvate in the cytosol. Phenylpyruvate keto-enol-isomerase, no gene assigned.
- a [protein]-Nπ-phospho-L-histidine + H2O => a [protein]-L-histidine + phosphate in the cytosol. RXN-17131, encoded by (P_canaliculata_contig276_12749_1 and P_canaliculata_contig133752_4349_1) or (P_canaliculata_contig42248_16273_1).
- S-adenosyl-L-methionine + a [protein]-L-histidine => S-adenosyl-L-homocysteine + a [protein] Nτ-methyl-histidine + H+ in the cytosol. S-adenosyl methionine:protein-histidine N-methyltransferase, encoded by P_canaliculata_contig4144_16076_1 and P_canaliculata_contig928_23272_1.
- ATP + a [protein]-L-histidine => ADP + H+ + a [protein]-N-phospho-L-histidine in the cytosol. 2.7.13.3-RXN, encoded by (P_canaliculata_contig3244_14109_1) or (P_canaliculata_contig860_22443_1) or (P_canaliculata_contig90106_22932_1) or (P_canaliculata_contig9432_23454_1) or (P_canaliculata_contig10626_843_1) or (P_canaliculata_contig2174_10731_1) or (P_canaliculata_contig2724_12623_1) or (P_canaliculata_contig98762_23986_1 and P_canaliculata_contig115801_2034_1) or (P_canaliculata_contig14057_5231_1) or (P_canaliculata_contig648_19872_1) or (P_canaliculata_contig18115_9190_1) or (P_canaliculata_contig30042_13527_1 and P_canaliculata_contig20715_10348_1 and P_canaliculata_contig58006_18907_1) or (P_canaliculata_contig51024_17867_1 and P_canaliculata_contig34_14492_1) or (P_canaliculata_contig36317_15019_1) or (P_canaliculata_contig96278_23669_1 and P_canaliculata_contig36390_15043_1) or (P_canaliculata_contig127381_3552_1) or (P_canaliculata_contig71567_20695_1 and P_canaliculata_contig87499_22596_1) or (P_canaliculata_contig76236_21253_1 and P_canaliculata_contig138419_4933_1 and P_canaliculata_contig103484_486_1) or (P_canaliculata_contig51024_17867_1) or (P_canaliculata_contig120927_2721_1) or (P_canaliculata_contig101935_283_1) or (P_canaliculata_contig118226_2335_1) or (P_canaliculata_contig113681_1746_1) or (P_canaliculata_contig62_19508_1) or (P_canaliculata_contig139599_5083_1) or (P_canaliculata_contig50_17711_1) or (P_canaliculata_contig155935_6975_1) or (P_canaliculata_contig102840_421_1) or (P_canaliculata_contig72799_20837_1) or (P_canaliculata_contig124530_3209_1) or (P_canaliculata_contig109483_1220_1) or (P_canaliculata_contig75143_21117_1) or (P_canaliculata_contig110532_1381_1) or (P_canaliculata_contig5118_17890_1) or (P_canaliculata_contig109056_1176_1) or (P_canaliculata_contig92076_23185_1).
- a [protein]-N-phospho-L-histidine + H2O => a [protein]-L-histidine + phosphate in the cytosol. RXN-17133, encoded by (P_canaliculata_contig276_12749_1 and P_canaliculata_contig133752_4349_1) or (P_canaliculata_contig42248_16273_1).
- a [protein]-Nτ-phospho-L-histidine + H2O => a [protein]-L-histidine + phosphate in the cytosol. RXN-17132, encoded by (P_canaliculata_contig276_12749_1 and P_canaliculata_contig133752_4349_1) or (P_canaliculata_contig42248_16273_1).
- a 1-O-alkyl-2-O-acyl-3-O-β-D-galactosyl-sn-glycerol + 3'-phosphoadenylyl-sulfate => adenosine 3',5'-bisphosphate + a seminolipid + H+ in the cytosol. RXN-17203, encoded by (P_canaliculata_contig4521_16859_1) or (P_canaliculata_contig1929_9699_1) or (P_canaliculata_contig15432_6806_1) or (P_canaliculata_contig11838_2359_1) or (P_canaliculata_contig24917_11873_1) or (P_canaliculata_contig61_19389_1) or (P_canaliculata_contig24129_11580_1) or (P_canaliculata_contig8089_21832_1) or (P_canaliculata_contig61_19389_1 and P_canaliculata_contig8089_21832_1) or (P_canaliculata_contig13989_5124_1) or (P_canaliculata_contig18974_9555_1) or (P_canaliculata_contig1929_9699_1 and P_canaliculata_contig11838_2359_1).
- UDP-α-D-glucose + 1,1'-bis-valienamine => validienamycin + UDP + H+ in the cytosol. RXN-17382, encoded by P_canaliculata_contig115600_2003_1.
- glyoxal + dioxygen + H2O => glyoxylate + hydrogen peroxide + H+ in the cytosol. RXN-17511, encoded by (P_canaliculata_contig3388_14474_1) or (P_canaliculata_contig2139_10598_1) or (P_canaliculata_contig10912_1182_1) or (P_canaliculata_contig10923_1197_1 and P_canaliculata_contig24416_11684_1) or (P_canaliculata_contig256_12134_1) or (P_canaliculata_contig3388_14474_1 and P_canaliculata_contig20230_10145_1 and P_canaliculata_contig256_12134_1) or (P_canaliculata_contig256_12133_1) or (P_canaliculata_contig20230_10145_1).
- a protein that ends with a CaaX sequence + (2E,6E)-farnesyl diphosphate => a farnesylated protein that ends with a CaaX sequence + diphosphate in the cytosol. RXN-17573, encoded by (P_canaliculata_contig90062_22929_1) or (P_canaliculata_contig31640_13932_1) or (P_canaliculata_contig31640_13932_1 and P_canaliculata_contig2779_12802_1) or (P_canaliculata_contig63527_19720_1).
- a farnesylated protein that ends with a CaaX sequence + H2O => a [protein] C-terminal S-farnesyl-L-cysteine + a tripeptide in the cytosol. Ste24 endopeptidase, encoded by (P_canaliculata_contig19_9567_1 and P_canaliculata_contig3_13483_1) or (P_canaliculata_contig14348_5584_1) or (P_canaliculata_contig3840_15467_1) or (P_canaliculata_contig19_9567_1 and P_canaliculata_contig3_13483_1 and P_canaliculata_contig14348_5584_1).
- S-adenosyl-L-methionine + a [protein] C-terminal S-farnesyl-L-cysteine => a [protein] C-terminal S-farnesyl-L-cysteine methyl ester + S-adenosyl-L-homocysteine in the cytosol. 2.1.1.100-RXN, encoded by (P_canaliculata_contig568_18702_1) or (P_canaliculata_contig4607_17006_1).
- a [protein] C-terminal S-farnesyl-L-cysteine methyl ester + H2O => a [protein] C-terminal S-farnesyl-L-cysteine + H+ + methanol in the cytosol. RXN-8409, encoded by (P_canaliculata_contig109444_1218_1 and P_canaliculata_contig11288_1657_1) or (P_canaliculata_contig11475_1890_1).
- methanol + hydrogen peroxide => formaldehyde + 2 H2O in the cytosol. Hydorogen-peroxide:hydrogen-peroxide oxidoreductase, encoded by (P_canaliculata_contig28006_12912_1) or (P_canaliculata_contig28896_13159_1).
- anthraniloyl-CoA + methanol <=> CoA + O-methyl anthranilate in the cytosol. anthraniloyl-CoA:methanol O-anthraniloyltransferase, encoded by P_canaliculata_contig18956_9546_1.
- 2-hydroxy-2-methylpropanenitrile + 2 H2O <=> 2-hydroxy-2-methylpropanoate + ammonium in the cytosol. RXN-17607, encoded by (P_canaliculata_contig17802_9014_1) or (P_canaliculata_contig407_15921_1) or (P_canaliculata_contig203_10177_1) or (P_canaliculata_contig97511_23846_1).
- 2-hydroxyisobutyramide + H2O => 2-hydroxy-2-methylpropanoate + ammonium in the cytosol. RXN-17608, encoded by (P_canaliculata_contig58815_19046_1) or (P_canaliculata_contig23161_11267_1 and P_canaliculata_contig6993_20464_1 and P_canaliculata_contig11655_2143_1) or (P_canaliculata_contig10646_863_1) or (P_canaliculata_contig907_23016_1).
- hydroxyacetone + dioxygen + a reduced [NADPH-hemoprotein reductase] => methylglyoxal + 2 H2O + an oxidized [NADPH-hemoprotein reductase] in the cytosol. RXN-17627, encoded by (P_canaliculata_contig18352_9275_1) or (P_canaliculata_contig14477_5717_1 and P_canaliculata_contig8129_21889_1) or (P_canaliculata_contig171214_8670_1) or (P_canaliculata_contig4960_17617_1 and P_canaliculata_contig18290_9249_1) or (P_canaliculata_contig4960_17617_1 and P_canaliculata_contig18290_9249_1 and P_canaliculata_contig18352_9275_1) or (P_canaliculata_contig14477_5717_1).
- methylglyoxal + H2O => (R)-lactate + H+ in the cytosol. glyoxalase III, encoded by (P_canaliculata_contig27214_12609_1) or (P_canaliculata_contig18115_9190_1).
- methylglyoxal + dioxygen + H2O => pyruvate + hydrogen peroxide + H+ in the cytosol. RXN-17510, encoded by (P_canaliculata_contig3388_14474_1) or (P_canaliculata_contig2139_10598_1) or (P_canaliculata_contig10912_1182_1) or (P_canaliculata_contig10923_1197_1 and P_canaliculata_contig24416_11684_1) or (P_canaliculata_contig256_12134_1) or (P_canaliculata_contig3388_14474_1 and P_canaliculata_contig20230_10145_1 and P_canaliculata_contig256_12134_1) or (P_canaliculata_contig256_12133_1) or (P_canaliculata_contig20230_10145_1).
- methylglyoxal + a [protein]-L-arginine => an Nω-(1-hydroxy-2-oxopropyl)-[protein]-L-arginine in the cytosol. RXN-17629, no gene assigned.
- H2O + an Nω-(1-hydroxy-2-oxopropyl)-[protein]-L-arginine => a [protein]-L-arginine + (R)-lactate + H+ in the cytosol. RXN-17630, encoded by (P_canaliculata_contig18014_9140_1) or (P_canaliculata_contig27214_12609_1) or (P_canaliculata_contig18115_9190_1).
- a [protein]-L-arginine + NAD+ => a protein-Nω-(ADP-D-ribosyl)-L-arginine + nicotinamide + H+ in the cytosol. ADP-ribosyltransferase, encoded by P_canaliculata_contig14004_5172_1.
- an ADP-D-ribosyl acceptor + NAD+ <=> an ADP-D-ribosyl acceptor + nicotinamide + H+ in the cytosol. NAD+:poly(adenosine diphosphate D-ribose)ADP-D-ribosyltransferase, encoded by (P_canaliculata_contig14004_5172_1) or (P_canaliculata_contig30526_13651_1) or (P_canaliculata_contig840_22212_1) or (P_canaliculata_contig840_22210_1) or (P_canaliculata_contig149512_6240_1 and P_canaliculata_contig25214_12012_1 and P_canaliculata_contig41631_16127_1) or (P_canaliculata_contig20538_10271_1) or (P_canaliculata_contig16297_7730_1) or (P_canaliculata_contig7854_21539_1) or (P_canaliculata_contig10425_581_1) or (P_canaliculata_contig6765_20201_1) or (P_canaliculata_contig78675_21555_1) or (P_canaliculata_contig149512_6240_1 and P_canaliculata_contig41631_16127_1) or (P_canaliculata_contig32245_14064_1) or (P_canaliculata_contig29304_13289_1) or (P_canaliculata_contig21516_10645_1) or (P_canaliculata_contig6765_20201_1 and P_canaliculata_contig2782_12835_1) or (P_canaliculata_contig25214_12012_1) or (P_canaliculata_contig145189_5759_1) or (P_canaliculata_contig17_8528_1) or (P_canaliculata_contig149512_6240_1) or (P_canaliculata_contig41631_16127_1) or (P_canaliculata_contig176_8915_1) or (P_canaliculata_contig6_19239_1) or (P_canaliculata_contig2782_12835_1) or (P_canaliculata_contig7854_21539_1 and P_canaliculata_contig10425_581_1) or (P_canaliculata_contig11894_2426_1 and P_canaliculata_contig78675_21555_1 and P_canaliculata_contig25214_12012_1 and P_canaliculata_contig149512_6240_1 and P_canaliculata_contig41631_16127_1) or (P_canaliculata_contig70_20472_1) or (P_canaliculata_contig3467_14646_1) or (P_canaliculata_contig127613_3579_1).
- S-adenosyl-L-methionine + nicotinamide => S-adenosyl-L-homocysteine + 1-methylnicotinamide in the cytosol. S-Adenosyl-L-methionine:nicotinamide N-methyltransferase, encoded by (P_canaliculata_contig704_20529_1) or (P_canaliculata_contig6876_20326_1) or (P_canaliculata_contig2778_12796_1) or (P_canaliculata_contig3596_14920_1) or (P_canaliculata_contig4144_16076_1 and P_canaliculata_contig928_23272_1) or (P_canaliculata_contig26614_12431_1) or (P_canaliculata_contig5723_18796_1) or (P_canaliculata_contig10536_733_1 and P_canaliculata_contig9552_23573_1) or (P_canaliculata_contig12291_3004_1) or (P_canaliculata_contig1953_9786_1) or (P_canaliculata_contig6359_19729_1) or (P_canaliculata_contig1701_8547_1).
- S-adenosyl-L-methionine + a [protein]-L-arginine => S-adenosyl-L-homocysteine + [protein]-N5-methyl-L-arginine + H+ in the cytosol. RXN-16890, encoded by P_canaliculata_contig33293_14298_1.
- 2 S-adenosyl-L-methionine + a [protein]-L-arginine => 2 S-adenosyl-L-homocysteine + a [protein]-Nω,N'ω-dimethyl-L-arginine + 2 H+ in the cytosol. RXN-17120, encoded by (P_canaliculata_contig12739_3553_1) or (P_canaliculata_contig2287_11140_1) or (P_canaliculata_contig29779_13416_1) or (P_canaliculata_contig1715_8705_1) or (P_canaliculata_contig6965_20433_1) or (P_canaliculata_contig25072_11965_1) or (P_canaliculata_contig50_17702_1) or (P_canaliculata_contig102_307_1) or (P_canaliculata_contig2_10022_1 and P_canaliculata_contig25072_11965_1) or (P_canaliculata_contig362_14994_1) or (P_canaliculata_contig6965_20433_1 and P_canaliculata_contig137_4757_1).
- 2 S-adenosyl-L-methionine + a [protein]-L-arginine => 2 H+ + 2 S-adenosyl-L-homocysteine + a [protein]-Nω,Nω-dimethyl-L-arginine in the cytosol. RXN-17121, encoded by (P_canaliculata_contig17233_8739_1) or (P_canaliculata_contig3079_13711_1) or (P_canaliculata_contig9255_23243_1) or (P_canaliculata_contig2_10022_1 and P_canaliculata_contig25072_11965_1) or (P_canaliculata_contig26705_12455_1) or (P_canaliculata_contig28563_13077_1) or (P_canaliculata_contig13819_4896_1) or (P_canaliculata_contig25072_11965_1) or (P_canaliculata_contig8954_22827_1) or (P_canaliculata_contig12739_3553_1) or (P_canaliculata_contig2287_11140_1) or (P_canaliculata_contig138990_5000_1) or (P_canaliculata_contig597_19185_1).
- an Nω-(1-hydroxy-2-oxopropyl)-[protein]-L-arginine => a [protein]-L-lysine-N-2-(4,5-dihydro-4-methyl-1H-imidazol-4,5-diol) + H+ in the cytosol. RXN-17635, no gene assigned.
- a [protein]-L-lysine-N-2-(4,5-dihydro-4-methyl-1H-imidazol-4,5-diol) => a [protein]-L-lysine-N-2-(4,5-dihydro-4-methyl-1H-imidazol-5-one) + H2O in the cytosol. RXN-17636, no gene assigned.
- methylglyoxal + a [protein]-L-cysteine => an S-(1-hydroxy-2-oxopropyl)-[protein]-L-cysteine in the cytosol. RXN-17633, no gene assigned.
- an S-(1-hydroxy-2-oxopropyl)-[protein]-L-cysteine + H2O => a [protein]-L-cysteine + (R)-lactate + H+ in the cytosol. RXN-17634, encoded by (P_canaliculata_contig18014_9140_1) or (P_canaliculata_contig27214_12609_1) or (P_canaliculata_contig18115_9190_1).
- an O6-methylguanine in DNA + a [protein]-L-cysteine => a guanine in DNA + a [protein]-S-methyl-L-cysteine in the cytosol. 6-O-methylguanine-DNA methyltransferase, encoded by (P_canaliculata_contig116628_2156_1 and P_canaliculata_contig77_21342_1) or (P_canaliculata_contig15630_7010_1) or (P_canaliculata_contig7571_21175_1) or (P_canaliculata_contig2416_11594_1) or (P_canaliculata_contig116628_2156_1).
- palmitoyl-CoA + a [protein]-L-cysteine => a [protein]-S-palmitoyl-L-cysteine + CoA in the cytosol. RXN-14554, encoded by (P_canaliculata_contig6346_19715_1) or (P_canaliculata_contig489_17503_1) or (P_canaliculata_contig6362_19733_1) or (P_canaliculata_contig125164_3284_1 and P_canaliculata_contig7855_21540_1) or (P_canaliculata_contig4697_17173_1) or (P_canaliculata_contig53_18180_1) or (P_canaliculata_contig23397_11346_1) or (P_canaliculata_contig712_20653_1) or (P_canaliculata_contig7144_20676_1) or (P_canaliculata_contig2791_12867_1) or (P_canaliculata_contig24555_11734_1) or (P_canaliculata_contig13638_4675_1) or (P_canaliculata_contig7223_20775_1) or (P_canaliculata_contig3892_15560_1) or (P_canaliculata_contig14643_5882_1) or (P_canaliculata_contig19045_9606_1).
- an O4-methylthymine in DNA + a [protein]-L-cysteine => a thymine in DNA + a [protein]-S-methyl-L-cysteine in the cytosol. RXN-17824, encoded by (P_canaliculata_contig116628_2156_1 and P_canaliculata_contig77_21342_1) or (P_canaliculata_contig15630_7010_1) or (P_canaliculata_contig7571_21175_1) or (P_canaliculata_contig2416_11594_1) or (P_canaliculata_contig116628_2156_1).
- a (2R,3R)-dihydroflavonol + NADPH + H+ => a (2R,3S,4S)-leucoanthocyanidin + NADP+ in the cytosol. RXN-17678, encoded by P_canaliculata_contig104632_634_1.
- ATP [cytosol] + H2O [cytosol] + Na+ [cytosol] => ADP [cytosol] + phosphate [cytosol] + Na+ [extracellular] + H+ [cytosol]. sodium transport out via ABC system, encoded by P_canaliculata_contig2268_11062_1 and P_canaliculata_contig77_21341_1.
- D-threitol + NADP+ <=> D-erythrulose + NADPH + H+ in the cytosol. D-threitol:NADP+ oxidoreductase, encoded by P_canaliculata_contig16315_7743_1.
- p-nitrophenyl-α-D-galactopyranoside + H2O => Galactose + 4-nitrophenol + H+ in the cytosol. alpha-galactosidase, encoded by (P_canaliculata_contig20615_10287_1 and P_canaliculata_contig569_18732_1) or (P_canaliculata_contig20615_10287_1) or (P_canaliculata_contig569_18732_1).
- a [DNA]-(3')-diphospho-(5')-guanosine + H2O => a [DNA]-nucleotide-3'-phosphate + GMP + 2 H+ in the cytosol. RXN-17912, encoded by (P_canaliculata_contig15921_7335_1) or (P_canaliculata_contig9587_23609_1) or (P_canaliculata_contig15921_7335_1 and P_canaliculata_contig42_16206_1).
- an adenosine-5'-diphospho-5'-[DNA] + H2O => AMP + a 5'-phospho-[DNA] + 2 H+ in the cytosol. RXN-17913, encoded by (P_canaliculata_contig15921_7335_1) or (P_canaliculata_contig15921_7335_1 and P_canaliculata_contig42_16206_1) or (P_canaliculata_contig9587_23609_1).
- an adenosine-5'-diphospho-5'-(ribonucleotide)-[DNA] + H2O => AMP + a 5'-phospho-(ribonucleotide)-[DNA] + 2 H+ in the cytosol. RXN-17914, encoded by (P_canaliculata_contig15921_7335_1) or (P_canaliculata_contig15921_7335_1 and P_canaliculata_contig42_16206_1) or (P_canaliculata_contig9587_23609_1).
- guaosine-5'-diphospho-5'-[DNA] + H2O => GMP + a 5'-phospho-[DNA] + 2 H+ in the cytosol. RXN-17915, encoded by (P_canaliculata_contig15921_7335_1) or (P_canaliculata_contig15921_7335_1 and P_canaliculata_contig42_16206_1) or (P_canaliculata_contig9587_23609_1).
- diphosphate + ADP-D-ribose => ATP + D-ribose 5-phosphate + H+ in the cytosol. RXN-17997, encoded by P_canaliculata_contig7594_21200_1.
- carbonic acid <=> hydrogencarbonate + H+ in the cytosol. RXN-18031, no gene assigned.
- hydrogencarbonate + 3 H+ + cyanate => ammonium + 2 CO2 in the cytosol. Cyanate aminohydrolase, encoded by (P_canaliculata_contig606_19340_1 and P_canaliculata_contig10587_791_1) or (P_canaliculata_contig10587_791_1) or (P_canaliculata_contig606_19340_1).
- hydrogencarbonate <=> carbonate + H+ in the cytosol. RXN-18032, no gene assigned.
- 2 ATP + hydrogencarbonate + ammonia => 2 ADP + phosphate + carbamoyl phosphate + H+ in the cytosol. carbamoyl-phosphate synthase (ammonia), encoded by (P_canaliculata_contig111638_1515_1 and P_canaliculata_contig123_3027_1) or (P_canaliculata_contig1948_9767_1 and P_canaliculata_contig4_15764_1) or (P_canaliculata_contig151201_6456_1 and P_canaliculata_contig170801_8622_1).
- carbamoyl phosphate + putrescine <=> H+ + phosphate + N-carbamoylputrescine in the cytosol. Carbamoyl-phosphate:putrescine carbamoyltransferase, encoded by P_canaliculata_contig413_16045_1.
- carbamoyl phosphate => cyanate + phosphate + H+ in the cytosol. RXN-17753, no gene assigned.
- cellulose + dioxygen + a reduced b-type cytochrome => [(1→4)-β-D-glucosyl]n-1-(1→4)-D-glucono-1,5-lactone + a cellodextrin + an oxidized b-type cytochrome + H2O in the cytosol. RXN-18076, encoded by P_canaliculata_contig17146_8701_1.
- [(1→4)-β-D-glucosyl]n-1-(1→4)-D-glucono-1,5-lactone + H2O => [(1→4)-β-D-glucosyl]n-1-(1→4)-D-gluconate + H+ in the cytosol. RXN-18077, no gene assigned.
- a 2-[(ω-methylsulfanyl)alkyl]malate <=> a 3-[(ω-methylsulfanyl)alkyl]malate in the cytosol. RXN-18196, encoded by (P_canaliculata_contig147989_6064_1 and P_canaliculata_contig3798_15377_1) or (P_canaliculata_contig3798_15377_1).
- 3-ethyl-2-oxosuccinate + H+ => 2-oxovalerate + CO2 in the cytosol. RXN-18211, no gene assigned.
- L-djenkolate + H2O => S-(sulfanylmethyl)-L-cysteine + pyruvate + ammonium in the cytosol. RXN-18212, encoded by (P_canaliculata_contig9753_23849_1) or (P_canaliculata_contig53_18169_1) or (P_canaliculata_contig69717_20441_1) or (P_canaliculata_contig6192_19491_1) or (P_canaliculata_contig5724_18798_1) or (P_canaliculata_contig430_16418_1) or (P_canaliculata_contig23060_11220_1) or (P_canaliculata_contig10260_401_1 and P_canaliculata_contig5724_18798_1).